# Phosphatidylinositol signaling system - Poeciliopsis prolifica (blackstripe livebearer)
KEGG pathway pprl04070
Organism: Poeciliopsis prolifica (blackstripe livebearer) (Eukaryotes > Animals > Fishes > other Teleostei)
Projected from a reference pathway through KEGG orthologs, so not all of it need apply to this organism.
Class: Environmental Information Processing > Signal transduction

[Reactions]
- 1D-myo-Inositol 3-phosphate => myo-Inositol. 1D-myo-Inositol 3-phosphate + H2O <=> myo-Inositol + Orthophosphate (R01187, EC 3.1.3.25). Catalysed by myo-inositol-1(or 4)-monophosphatase: impa2 (129352122).
- myo-Inositol + CDP-diacylglycerol => 1-Phosphatidyl-D-myo-inositol. CDP-diacylglycerol + myo-Inositol <=> CMP + 1-Phosphatidyl-D-myo-inositol (R01802, EC 2.7.8.11). Catalysed by CDP-diacylglycerol--inositol 3-phosphatidyltransferase: cdipt (129373827).
- 1-Phosphatidyl-D-myo-inositol => 1,2-Diacyl-sn-glycerol + Inositol 1-phosphate. 1-Phosphatidyl-D-myo-inositol + H2O <=> Inositol 1-phosphate + 1,2-Diacyl-sn-glycerol (R03332, EC 3.1.4.11). Catalysed by phosphatidylinositol phospholipase C, gamma-1: plcg1 (129370252), 129371997; phosphatidylinositol phospholipase C, delta: plcd3b (129352293), plcd4a (129356457), 129362128, plcd1a (129364530), plcd3a (129373999); phosphatidylinositol phospholipase C, beta: 129353933, plcb2 (129365596), plcb1l (129369013), 129369014, plcb3 (129373219); phosphatidylinositol phospholipase C, gamma-2: plcg2 (129359838); phosphatidylinositol phospholipase C, epsilon: plce1 (129353334); phosphatidylinositol phospholipase C, zeta: 129360685.
- Inositol 1-phosphate => myo-Inositol. Inositol 1-phosphate + H2O <=> myo-Inositol + Orthophosphate (R01185, EC 3.1.3.25). Catalysed by myo-inositol-1(or 4)-monophosphatase: impa2.
- 1,2-Diacyl-sn-glycerol => Phosphatidate. ATP + 1,2-Diacyl-sn-glycerol <=> ADP + Phosphatidate (R02240, EC 2.7.1.107). Catalysed by diacylglycerol kinase (ATP): dgki (129351504), si:dkey-172j4.3 (129352334), dgkab (129358338), 129359430, dgkzb (129359639), 129360613, dgke (129366795), dgkaa (129370282), dgkb (129370869), dgkh (129379164), dgkg (129379223).
- Phosphatidate => CDP-diacylglycerol. CTP + Phosphatidate <=> Diphosphate + CDP-diacylglycerol (R01799, EC 2.7.7.41). Catalysed by phosphatidate cytidylyltransferase: cds1 (129365865), cds2 (129372941).
- 1-Phosphatidyl-D-myo-inositol => 1-Phosphatidyl-1D-myo-inositol 4-phosphate. ATP + 1-Phosphatidyl-D-myo-inositol <=> ADP + 1-Phosphatidyl-1D-myo-inositol 4-phosphate (R03361, EC 2.7.1.67). Catalysed by phosphatidylinositol 4-kinase A: pi4kab (129365728), pi4kaa (129379775); phosphatidylinositol 4-kinase type 2: pi4k2b (129367224), pi4k2a (129367334); phosphatidylinositol 4-kinase B: 129353282.
- 1-Phosphatidyl-1D-myo-inositol 4-phosphate => 1-Phosphatidyl-D-myo-inositol 4,5-bisphosphate. ATP + 1-Phosphatidyl-1D-myo-inositol 4-phosphate <=> ADP + 1-Phosphatidyl-D-myo-inositol 4,5-bisphosphate (R03469, EC 2.7.1.68). Catalysed by 1-phosphatidylinositol-4-phosphate 5-kinase: 129361641, pip5k1ab (129371303), pip5k1ca (129371547), pip5k1bb (129371939), 129374966, 129379649.
- 1-Phosphatidyl-D-myo-inositol 4,5-bisphosphate => D-myo-Inositol 1,4,5-trisphosphate + 1,2-Diacyl-sn-glycerol. 1-Phosphatidyl-D-myo-inositol 4,5-bisphosphate + H2O <=> D-myo-Inositol 1,4,5-trisphosphate + 1,2-Diacyl-sn-glycerol (R03435, EC 3.1.4.11). Catalysed by phosphatidylinositol phospholipase C, gamma-1: plcg1, 129371997; phosphatidylinositol phospholipase C, delta: plcd3b, plcd4a, 129362128, plcd1a, plcd3a; phosphatidylinositol phospholipase C, beta: 129353933, plcb2, plcb1l, 129369014, plcb3; phosphatidylinositol phospholipase C, gamma-2: plcg2; phosphatidylinositol phospholipase C, epsilon: plce1; phosphatidylinositol phospholipase C, zeta: 129360685.
- D-myo-Inositol 1,4,5-trisphosphate => 1D-myo-Inositol 1,4-bisphosphate. D-myo-Inositol 1,4,5-trisphosphate + H2O <=> 1D-myo-Inositol 1,4-bisphosphate + Orthophosphate (R03394, EC 3.1.3.56). Catalysed by inositol polyphosphate 5-phosphatase INPP5A: 129359605, inpp5l (129372098).
- 1D-myo-Inositol 1,4-bisphosphate => myo-Inositol 4-phosphate. 1D-myo-Inositol 1,3,4-trisphosphate + H2O <=> D-myo-Inositol 3,4-bisphosphate + Orthophosphate (R03427, EC 3.1.3.57). Catalysed by inositol polyphosphate 1-phosphatase: inpp1 (129358108).
- myo-Inositol 4-phosphate => myo-Inositol. myo-Inositol 4-phosphate + H2O <=> myo-Inositol + Orthophosphate (R01186, EC 3.1.3.25). Catalysed by myo-inositol-1(or 4)-monophosphatase: impa2.
- D-myo-Inositol 1,4,5-trisphosphate => 1D-myo-Inositol 1,3,4,5-tetrakisphosphate. ATP + D-myo-Inositol 1,4,5-trisphosphate <=> ADP + 1D-myo-Inositol 1,3,4,5-tetrakisphosphate (R03433, EC 2.7.1.127). Catalysed by 1D-myo-inositol-triphosphate 3-kinase: si:ch73-22a13.3 (129362397), itpkb (129369088), itpkcb (129369791), itpka (129374869).
- 1D-myo-Inositol 1,3,4,5-tetrakisphosphate => 1D-myo-Inositol 1,3,4-trisphosphate. 1D-myo-Inositol 1,3,4,5-tetrakisphosphate + H2O <=> 1D-myo-Inositol 1,3,4-trisphosphate + Orthophosphate (R03430, EC 3.1.3.56). Catalysed by inositol polyphosphate 5-phosphatase INPP5A: 129359605, inpp5l.
- 1D-myo-Inositol 1,3,4-trisphosphate => D-myo-Inositol 3,4-bisphosphate. 1D-myo-Inositol 1,4-bisphosphate + H2O <=> myo-Inositol 4-phosphate + Orthophosphate (R03393, EC 3.1.3.57). Catalysed by inositol polyphosphate 1-phosphatase: inpp1.
- 1D-myo-Inositol 1,3,4-trisphosphate => 1D-myo-Inositol 1,3,4,6-tetrakisphosphate. ATP + 1D-myo-Inositol 1,3,4-trisphosphate <=> ADP + 1D-myo-Inositol 1,3,4,6-tetrakisphosphate (R03429, EC 2.7.1.159). Catalysed by inositol-1,3,4-trisphosphate 5/6-kinase / inositol-tetrakisphosphate 1-kinase: itpk1b (129374749).
- 1D-myo-Inositol 1,3,4,6-tetrakisphosphate => 1D-myo-Inositol 1,3,4,5,6-pentakisphosphate. ATP + 1D-myo-Inositol 1,3,4,6-tetrakisphosphate <=> ADP + 1D-myo-Inositol 1,3,4,5,6-pentakisphosphate (R03478, EC 2.7.1.140). Catalysed by inositol-polyphosphate multikinase: ipmkb (129352315).
- 1D-myo-Inositol 1,3,4,5,6-pentakisphosphate => Phytic acid. Phytic acid + ADP <=> 1D-myo-Inositol 1,3,4,5,6-pentakisphosphate + ATP (R05202, EC 2.7.1.158). Catalysed by inositol-pentakisphosphate 2-kinase: ippk (129372776).
- Phytic acid => 1-Diphosinositol pentakisphosphate. ATP + Phytic acid <=> ADP + 1-Diphosinositol pentakisphosphate (R05799, EC 2.7.4.24). Catalysed by inositol-hexakisphosphate/diphosphoinositol-pentakisphosphate 1-kinase: ppip5k1a (129354058), ppip5k1b (129377987).
- 1-Diphosinositol pentakisphosphate => 1D-myo-Inositol 1,5-bis(diphosphate) 2,3,4,6-tetrakisphosphate. ATP + 1-Diphosinositol pentakisphosphate <=> ADP + 1D-myo-Inositol 1,5-bis(diphosphate) 2,3,4,6-tetrakisphosphate (R10548, EC 2.7.4.21). Catalysed by inositol-hexakisphosphate 5-kinase: ip6k2b (129358274), 129358377, ip6k1 (129372758).
- Phytic acid => 5-PP-InsP5. ATP + Phytic acid <=> ADP + 5-PP-InsP5 (R09087, EC 2.7.4.21). Catalysed by inositol-hexakisphosphate 5-kinase: ip6k2b, 129358377, ip6k1.
- 5-PP-InsP5 => 1D-myo-Inositol 1,5-bis(diphosphate) 2,3,4,6-tetrakisphosphate. ATP + 5-PP-InsP5 <=> ADP + 1D-myo-Inositol 1,5-bis(diphosphate) 2,3,4,6-tetrakisphosphate (R08964, EC 2.7.4.24). Catalysed by inositol-hexakisphosphate/diphosphoinositol-pentakisphosphate 1-kinase: ppip5k1a, ppip5k1b.
- 1D-myo-Inositol 1,3,4-trisphosphate => D-myo-Inositol 1,3-bisphosphate. 1D-myo-Inositol 1,3,4-trisphosphate + H2O <=> D-myo-Inositol 1,3-bisphosphate + Orthophosphate (R10950, EC 3.1.3.66). Catalysed by inositol polyphosphate-4-phosphatase: inpp4b (129351066), inpp4aa (129361093), 129378700.
- D-myo-Inositol 1,3-bisphosphate => Inositol 1-phosphate. D-myo-Inositol 1,3-bisphosphate + H2O <=> Inositol 1-phosphate + Orthophosphate (R03330, EC 3.1.3.64). Catalysed by myotubularin: mtm1 (129378349).
- 1D-myo-Inositol 1,3,4,5-tetrakisphosphate => 1D-myo-Inositol 1,3,4,5,6-pentakisphosphate. ATP + 1D-myo-Inositol 1,3,4,5-tetrakisphosphate <=> ADP + 1D-myo-Inositol 1,3,4,5,6-pentakisphosphate (R10953, EC 2.7.1.151). Catalysed by inositol-polyphosphate multikinase: ipmkb.
- D-myo-Inositol 1,4,5-trisphosphate => 1D-myo-Inositol 1,4,5,6-tetrakisphosphate. ATP + D-myo-Inositol 1,4,5-trisphosphate <=> ADP + 1D-myo-Inositol 1,4,5,6-tetrakisphosphate (R05800, EC 2.7.1.151). Catalysed by inositol-polyphosphate multikinase: ipmkb.
- 1D-myo-Inositol 1,4,5,6-tetrakisphosphate => 1D-myo-Inositol 1,3,4,5,6-pentakisphosphate. ATP + 1D-myo-Inositol 1,4,5,6-tetrakisphosphate <=> ADP + 1D-myo-Inositol 1,3,4,5,6-pentakisphosphate (R05801, EC 2.7.1.151). Catalysed by inositol-polyphosphate multikinase: ipmkb.
- 1-Phosphatidyl-D-myo-inositol 4,5-bisphosphate => 1-Phosphatidyl-1D-myo-inositol 4-phosphate. 1-Phosphatidyl-D-myo-inositol 4,5-bisphosphate + H2O <=> 1-Phosphatidyl-1D-myo-inositol 4-phosphate + Orthophosphate (R04404, EC 3.1.3.36). Catalysed by inositol polyphosphate 5-phosphatase INPP5B/F: ocrl (129360607), 129360636, inpp5b (129370987); inositol polyphosphate 5-phosphatase INPP5E: inpp5e (129366241); synaptojanin: synj1 (129373416).
- 1-Phosphatidyl-1D-myo-inositol 4-phosphate => 1-Phosphatidyl-1D-myo-inositol 3,4-bisphosphate. ATP + 1-Phosphatidyl-1D-myo-inositol 4-phosphate <=> ADP + 1-Phosphatidyl-1D-myo-inositol 3,4-bisphosphate (R05795, EC 2.7.1.154). Catalysed by phosphatidylinositol-4-phosphate 3-kinase: 129355130, 129356271, pik3c2a (129359658), pik3c2g (129360683); phosphoinositide-3-kinase regulatory subunit alpha/beta/delta: pik3r2 (129361695), 129362038, 129365858, pik3r1 (129374116), 129377123, 129379152.
- 1-Phosphatidyl-1D-myo-inositol 3,4-bisphosphate => 1-Phosphatidyl-1D-myo-inositol 3-phosphate. D-myo-Inositol 3,4-bisphosphate + H2O <=> 1D-myo-Inositol 3-phosphate + Orthophosphate (R04372, EC 3.1.3.66). Catalysed by inositol polyphosphate-4-phosphatase: inpp4b, inpp4aa, 129378700.
- 1-Phosphatidyl-1D-myo-inositol 3-phosphate => 1-Phosphatidyl-D-myo-inositol. 1-Phosphatidyl-1D-myo-inositol 3-phosphate + H2O <=> 1-Phosphatidyl-D-myo-inositol + Orthophosphate (R03363, EC 3.1.3.64, 3.1.3.67). Catalysed by myotubularin: mtm1; phosphatidylinositol-3,4,5-trisphosphate 3-phosphatase and dual-specificity protein phosphatase PTEN: ptenb (129352286), 129359834.
- 1-Phosphatidyl-D-myo-inositol => 1-Phosphatidyl-1D-myo-inositol 3-phosphate. ATP + 1-Phosphatidyl-D-myo-inositol <=> ADP + 1-Phosphatidyl-1D-myo-inositol 3-phosphate (R03362, EC 2.7.1.137, 2.7.1.154). Catalysed by phosphatidylinositol 3-kinase: pik3c3 (129379438); phosphatidylinositol-4-phosphate 3-kinase: 129355130, 129356271, pik3c2a, pik3c2g; phosphoinositide-3-kinase regulatory subunit alpha/beta/delta: pik3r2, 129362038, 129365858, pik3r1, 129377123, 129379152.
- 1-Phosphatidyl-1D-myo-inositol 3-phosphate => 1-Phosphatidyl-1D-myo-inositol 3,5-bisphosphate. ATP + 1-Phosphatidyl-1D-myo-inositol 3-phosphate <=> ADP + 1-Phosphatidyl-1D-myo-inositol 3,5-bisphosphate (R05802, EC 2.7.1.150). Catalysed by 1-phosphatidylinositol-3-phosphate 5-kinase: pikfyve (129379198).
- 1-Phosphatidyl-1D-myo-inositol 3,5-bisphosphate => 1-Phosphatidyl-1D-myo-inositol 5-phosphate. 1-Phosphatidyl-1D-myo-inositol 3,5-bisphosphate + H2O <=> 1-Phosphatidyl-1D-myo-inositol 5-phosphate + Orthophosphate (R10928, EC 3.1.3.95). Catalysed by myotubularin: mtm1; myotubularin-related protein 1/2: mtmr2 (129368813), 129378334; myotubularin-related protein 3/4: mtmr4 (129368467), mtmr3 (129373070); myotubularin-related protein 6/7/8: 129356883, mtmr7a (129362590), mtmr6 (129364536); myotubularin-related protein 14: mtmr14 (129357138).
- 1-Phosphatidyl-1D-myo-inositol 5-phosphate => 1-Phosphatidyl-D-myo-inositol 4,5-bisphosphate. ATP + 1-Phosphatidyl-1D-myo-inositol 5-phosphate <=> ADP + 1-Phosphatidyl-D-myo-inositol 4,5-bisphosphate (R05803, EC 2.7.1.149). Catalysed by 1-phosphatidylinositol-5-phosphate 4-kinase: 129358303, pip4k2aa (129364688), 129366972, pip4k2ca (129377161).
- 1-Phosphatidyl-D-myo-inositol 4,5-bisphosphate => Phosphatidylinositol-3,4,5-trisphosphate. ATP + 1-Phosphatidyl-D-myo-inositol 4,5-bisphosphate <=> ADP + Phosphatidylinositol-3,4,5-trisphosphate (R04545, EC 2.7.1.153). Catalysed by phosphatidylinositol-4,5-bisphosphate 3-kinase catalytic subunit alpha/beta/delta: 129352377, 129356935, pik3cb (129359132), 129362051, pik3cd (129372285), 129378132; phosphoinositide-3-kinase regulatory subunit alpha/beta/delta: pik3r2, 129362038, 129365858, pik3r1, 129377123, 129379152.
- Phosphatidylinositol-3,4,5-trisphosphate => 1-Phosphatidyl-D-myo-inositol 4,5-bisphosphate. Phosphatidylinositol-3,4,5-trisphosphate + H2O <=> 1-Phosphatidyl-D-myo-inositol 4,5-bisphosphate + Orthophosphate (R04513, EC 3.1.3.67). Catalysed by phosphatidylinositol-3,4,5-trisphosphate 3-phosphatase and dual-specificity protein phosphatase PTEN: ptenb, 129359834.
- 1-Phosphatidyl-D-myo-inositol 4,5-bisphosphate => 1-Phosphatidyl-1D-myo-inositol 5-phosphate. 1-Phosphatidyl-D-myo-inositol 4,5-bisphosphate + H2O <=> 1-Phosphatidyl-1D-myo-inositol 5-phosphate + Orthophosphate (R08981, EC 3.1.3.78). Catalysed by phosphatidylinositol-4,5-bisphosphate 4-phosphatase: pip4p1a (129355687), pip4p2 (129375172), 129379932.
- Phosphatidylinositol-3,4,5-trisphosphate => 1-Phosphatidyl-1D-myo-inositol 3,4-bisphosphate. Phosphatidylinositol-3,4,5-trisphosphate + H2O <=> 1-Phosphatidyl-1D-myo-inositol 3,4-bisphosphate + Orthophosphate (R09827, EC 3.1.3.36, 3.1.3.86). Catalysed by inositol polyphosphate 5-phosphatase INPP5B/F: ocrl, 129360636, inpp5b; phosphatidylinositol-3,4,5-trisphosphate 5-phosphatase 1: inpp5d (129371095); phosphatidylinositol-3,4,5-trisphosphate 5-phosphatase 2: inppl1a (129358725), 129360573, 129360577; inositol polyphosphate 5-phosphatase INPP5E: inpp5e; synaptojanin: synj1.
- 1-Phosphatidyl-1D-myo-inositol 3,4-bisphosphate => 1-Phosphatidyl-1D-myo-inositol 4-phosphate. 1-Phosphatidyl-1D-myo-inositol 3,4-bisphosphate + H2O <=> 1-Phosphatidyl-1D-myo-inositol 4-phosphate + Orthophosphate (R06875, EC 3.1.3.64). Catalysed by myotubularin: mtm1.
- 1-Phosphatidyl-1D-myo-inositol 4-phosphate => 1,2-Diacyl-sn-glycerol + 1D-myo-Inositol 1,4-bisphosphate. 1-Phosphatidyl-1D-myo-inositol 4-phosphate + H2O <=> 1D-myo-Inositol 1,4-bisphosphate + 1,2-Diacyl-sn-glycerol (R10952, EC 3.1.4.11). Catalysed by phosphatidylinositol phospholipase C, gamma-1: plcg1, 129371997; phosphatidylinositol phospholipase C, delta: plcd3b, plcd4a, 129362128, plcd1a, plcd3a; phosphatidylinositol phospholipase C, beta: 129353933, plcb2, plcb1l, 129369014, plcb3; phosphatidylinositol phospholipase C, gamma-2: plcg2; phosphatidylinositol phospholipase C, epsilon: plce1; phosphatidylinositol phospholipase C, zeta: 129360685.
- 1-Phosphatidyl-1D-myo-inositol 4-phosphate => 1-Phosphatidyl-D-myo-inositol. 1-Phosphatidyl-1D-myo-inositol 4-phosphate + H2O <=> 1-Phosphatidyl-D-myo-inositol + Orthophosphate (R11680, EC 3.1.3.-). Catalysed by phosphatidylinositol 4-phosphatase: sacm1la (129352766), 129353757; phosphatidylinositol 4-phosphatase: inpp5f (129352644).
- 1-Phosphatidyl-D-myo-inositol => 1-Phosphatidyl-1D-myo-inositol 5-phosphate. ATP + 1-Phosphatidyl-D-myo-inositol <=> ADP + 1-Phosphatidyl-1D-myo-inositol 5-phosphate (R10951, EC 2.7.1.150). Catalysed by 1-phosphatidylinositol-3-phosphate 5-kinase: pikfyve.

[Other genes on the map]
- calm3a (129359157): calmodulin 3a (phosphorylase kinase, delta) isoform X1 [K02183]
- calm2a (129359826): calmodulin 2a (phosphorylase kinase, delta) [K02183]
- 129365528: calmodulin-1 [K02183]
- calm1b (129368957): calmodulin-1b [K02183]
- calml4a (129369535): calmodulin-like protein 4a [K02183]
- 129369772: calmodulin-1 isoform X1 [K02183]
- prkcab (129363528): protein kinase C alpha type isoform X1 [K02677; EC 2.7.11.13]
- prkcaa (129367238): protein kinase C, alpha, a isoform X1 [K02677; EC 2.7.11.13]
- 129353093: inositol 1,4,5-triphosphate receptor type 1 [K04958]
- 129353750: inositol 1,4,5-triphosphate receptor type 1 [K04958]
- itpr2 (129364907): inositol 1,4,5-trisphosphate receptor type 2 [K04959]
- 129352937: inositol 1,4,5-triphosphate receptor type 3 [K04960]
- 129354427: inositol 1,4,5-triphosphate receptor type 3 [K04960]
- bpnt2 (129362190): Golgi-resident PAP phosphatase [K15759; EC 3.1.3.7]
- 129353719: protein kinase C beta type-like isoform X1 [K19662; EC 2.7.11.13]
- prkcbb (129363217): protein kinase C beta type isoform X1 [K19662; EC 2.7.11.13]
- prkcg (129371521): LOW QUALITY PROTEIN: protein kinase C gamma type [K19663; EC 2.7.11.13]
